Protoporphyrin-IX biosynthesis in Clostridium argentinense CDC 2741

Class: Porphyrin-containing compound metabolism. Proteins placed by automatic annotation (unreviewed entries).

Sub-pathway: 5-aminolevulinate from L-glutamyl-tRNA(Glu)
Step 1 of 2: glutamyl-tRNA reductase (EC 1.2.1.70). Genes: hemA (U732_4078, A0A0C1U6A8)
  (S)-4-amino-5-oxopentanoate + tRNA(Glu) + NADP(+) = L-glutamyl-tRNA(Glu) + NADPH + H(+) [RHEA:12344]
Step 2 of 2: glutamate-1-semialdehyde 2,1-aminomutase (EC 5.4.3.8). Genes: hemL (U732_4077, A0A0C1U667)
  (S)-4-amino-5-oxopentanoate = 5-aminolevulinate [RHEA:14265]

Sub-pathway: coproporphyrinogen-III from 5-aminolevulinate
Step 1 of 4: porphobilinogen synthase (EC 4.2.1.24). Genes: U732_4250 (A0A0C1U6V2)
  2 5-aminolevulinate = porphobilinogen + 2 H2O + H(+) [RHEA:24064]
